UMP biosynthesis via de novo pathway in Diplodia corticola

Class: Pyrimidine metabolism. Proteins placed by automatic annotation (unreviewed entries).

Sub-pathway: (S)-dihydroorotate from bicarbonate
Step 2 of 3: aspartate carbamoyltransferase (EC 2.1.3.2); carbamoyl-phosphate synthase (glutamine-hydrolyzing) (EC 6.3.5.5); carbamoyl-phosphate synthase (ammonia) (EC 6.3.4.16); glutaminase (EC 3.5.1.2). Genes: BKCO1_11000145 (A0A1J9R7B8)
  carbamoyl phosphate + L-aspartate = N-carbamoyl-L-aspartate + phosphate + H(+) [RHEA:20013]
  hydrogencarbonate + L-glutamine + 2 ATP + H2O = carbamoyl phosphate + L-glutamate + 2 ADP + phosphate + 2 H(+) [RHEA:18633]
  hydrogencarbonate + NH4(+) + 2 ATP = carbamoyl phosphate + 2 ADP + phosphate + 2 H(+) [RHEA:18029]
  L-glutamine + H2O = L-glutamate + NH4(+) [RHEA:15889]

Sub-pathway: orotate from (S)-dihydroorotate (quinone route)
Step 1 of 1: dihydroorotate dehydrogenase (quinone) (EC 1.3.5.2). Genes: BKCO1_24000124 (A0A1J9S3T5)
  (S)-dihydroorotate + a quinone = orotate + a quinol [RHEA:30187]

Sub-pathway: UMP from orotate
Step 1 of 2: orotate phosphoribosyltransferase (EC 2.4.2.10). Genes: BKCO1_12000181 (A0A1J9S9M2)
  orotidine 5'-phosphate + diphosphate = orotate + 5-phospho-alpha-D-ribose 1-diphosphate [RHEA:10380]
Step 2 of 2: orotidine-5'-phosphate decarboxylase (EC 4.1.1.23). Genes: BKCO1_5500065 (A0A1J9QPG0), BKCO1_1500040 (A0A1J9S768)
  orotidine 5'-phosphate + H(+) = UMP + CO2 [RHEA:11596]

Not placed at a step:
Other members. Genes: BKCO1_3400029 (A0A1J9QYE3)
